CMP-3-deoxy-D-manno-octulosonate biosynthesis in Vreelandella sedimenti

Class: Nucleotide-sugar biosynthesis. Proteins placed by automatic annotation (unreviewed entries).

Sub-pathway: CMP-3-deoxy-D-manno-octulosonate from 3-deoxy-D-manno-octulosonate and CTP
Step 1 of 1: 3-deoxy-manno-octulosonate cytidylyltransferase (EC 2.7.7.38). Genes: kdsB (HZU72_04785, A0A7Z0N522)
  3-deoxy-alpha-D-manno-oct-2-ulosonate + CTP = CMP-3-deoxy-beta-D-manno-octulosonate + diphosphate [RHEA:23448]
